Tetrahydrofolate biosynthesis in Bifiguratus adelaidae

Class: Cofactor biosynthesis. Proteins placed by automatic annotation (unreviewed entries).

Sub-pathway: 4-aminobenzoate from chorismate
Step 1 of 2: aminodeoxychorismate synthase (EC 2.6.1.85). Genes: BZG36_04055 (A0A261XWE7)
  chorismate + L-glutamine = 4-amino-4-deoxychorismate + L-glutamate [RHEA:11672]

Not placed at a step:
Other members. Genes: BZG36_04511 (A0A261XXB6)
